Chlorella Ohadii GEM (fayazsoleymani/c_ohadii_GEM): phospholipid desaturation
Organism: Chlorella ohadii
4 reactions and 2 genes.

1. 1-18:2-2-trans-16:1-phosphatidylglycerol desaturase (RXN-1727), EC 1.14.19.35
   1-linoleoyl-2-(3E)-hexadecenoyl-phosphatidylglycerol + 2 Reduced-ferredoxins + 2 H+ + oxygen → 1-alpha-linolenoyl-2-(3E)-hexadecenoyl-phosphatidylglycerol + 2 Oxidized-ferredoxins + 2 H2O  (thylakoidPlastid)
   Genes: KAI7841385.1

2. 1-18:1-2-trans-16:1-phosphatidylglycerol desaturase (RXN-1726), EC 1.14.19.23
   1-oleoyl-2-(3E)-hexadecenoyl-phosphatidylglycerol + 2 H+ + oxygen + 2 Reduced-ferredoxins → 2 H2O + 2 Oxidized-ferredoxins + 1-linoleoyl-2-(3E)-hexadecenoyl-phosphatidylglycerol  (endoplasmicReticulum)
   Genes: KAI7840751.1

3. omega-6 fatty acid desaturase, chloroplastic (RXN-8316_FAD6)
   [GP0401] PG(18:1(9Z)/16:0), prokaryotic + 2 H+ + oxygen + 2 Reduced-ferredoxins → [GP0401] PG(18:2(9Z,12Z)/16:0), prokaryotic + 2 H2O + 2 Oxidized-ferredoxins  (chloroplast)
   Genes: KAI7840751.1

4. sn-2 acyl-lipid omega-3 desaturase, chloroplastic (RXN-8317_FAD7_h16)
   [GP0401] PG(18:2(9Z,12Z)/16:0), prokaryotic + 2 H+ + oxygen + 2 Reduced-ferredoxins → [GP0401] PG(18:3(9Z,12Z,15Z)/16:0), prokaryotic + 2 H2O + 2 Oxidized-ferredoxins  (chloroplast)
   Genes: KAI7841385.1

Genes: KAI7841385.1, KAI7840751.1